Organism: Lolium perenne
Source: MapMan bin assignment (PLAZA 5.0)

Genes assigned to this bin (1):
- V3.Lp_chr6_0G20324

MapMan bin: Protein biosynthesis > organelle machinery > plastidial ribosome > large ribosomal subunit proteome > component psRPL9
Identifier: 17.7.2.1.7
Parent bin: Protein biosynthesis > organelle machinery > plastidial ribosome > large ribosomal subunit proteome
